MapMan bin: Cell wall organisation > callose
Species: Cardamine hirsuta
Database: MapMan bin assignment (PLAZA 5.0)
Identifier: 21.7
Parent bin: Cell wall organisation
Child terms with annotated genes: Cell wall organisation > callose > callose synthase (11); Cell wall organisation > callose > regulatory beta-1,3 glucanase (pdBG) (4); Cell wall organisation > callose > regulatory beta-1,3 glucanase (BG_ppap) (2)

Cell wall organisation > callose > callose synthase (11):
CARHR005040, CARHR006100, CARHR081760, CARHR089530, CARHR104750, CARHR125700, CARHR131310, CARHR169520, CARHR200460, CARHR251980, CARHR252300

Cell wall organisation > callose > regulatory beta-1,3 glucanase (pdBG) (4):
- CARHR144200
- CARHR012150
- CARHR058190
- CARHR088230

Cell wall organisation > callose > regulatory beta-1,3 glucanase (BG_ppap) (2):
CARHR032200, CARHR212430
